A KEGG organism pathway
Organism: Marinobacterium iners (Prokaryotes > Bacteria > other Gammaproteobacteria > Marinobacterium)
Genes are placed on KEGG's reference pathway by orthology. The organism may not use every step.

Reaction sequence 1:
1) L-Aspartate => Iminoaspartate. L-Aspartate + Oxygen <=> Iminoaspartate + Hydrogen peroxide (R00481, EC 1.4.3.16). Catalysed by L-aspartate oxidase: CFI10_05155.
2) Iminoaspartate => Quinolinate. Quinolinate + 2 H2O + Orthophosphate <=> Iminoaspartate + Glycerone phosphate (R04292, EC 2.5.1.72). Catalysed by quinolinate synthase: CFI10_08520.
3) Quinolinate => Nicotinate D-ribonucleotide. Nicotinate D-ribonucleotide + Diphosphate + CO2 <=> Quinolinate + 5-Phospho-alpha-D-ribose 1-diphosphate (R03348, EC 2.4.2.19). Catalysed by nicotinate-nucleotide pyrophosphorylase (carboxylating): CFI10_06505, CFI10_14960.
4) Nicotinate D-ribonucleotide <=> Deamino-NAD+. ATP + Nicotinate D-ribonucleotide <=> Diphosphate + Deamino-NAD+ (R03005, EC 2.7.7.18). Catalysed by nicotinate-nucleotide adenylyltransferase: CFI10_02100.
5) Deamino-NAD+ => NAD+. ATP + Deamino-NAD+ + L-Glutamine + H2O <=> AMP + Diphosphate + NAD+ + L-Glutamate (R00257, EC 6.3.5.1). Catalysed by NAD+ synthase (glutamine-hydrolysing): CFI10_01465.

Further reactions:
- Succinate semialdehyde => Succinate. Succinate semialdehyde + NAD+ + H2O <=> Succinate + NADH + H+ (R00713, EC 1.2.1.16). Catalysed by succinate-semialdehyde dehydrogenase / glutarate-semialdehyde dehydrogenase: CFI10_06095, gabD (CFI10_10580).
- Succinate semialdehyde => Succinate. Succinate semialdehyde + NADP+ + H2O <=> Succinate + NADPH + H+ (R00714, EC 1.2.1.16, 1.2.1.79). Catalysed by succinate-semialdehyde dehydrogenase / glutarate-semialdehyde dehydrogenase: CFI10_06095, gabD.
- Nicotinate D-ribonucleotide => Nicotinate D-ribonucleoside. Nicotinate D-ribonucleotide + H2O <=> Nicotinate D-ribonucleoside + Orthophosphate (R03346, EC 3.1.3.5). Catalysed by 5'/3'-nucleotidase: CFI10_15895.
- Deamino-NAD+ => Nicotinate D-ribonucleotide. Deamino-NAD+ + H2O <=> AMP + Nicotinate D-ribonucleotide (R03004, EC 3.6.1.22, 3.6.1.9). Catalysed by NAD+ diphosphatase: CFI10_08640; nucleoside triphosphate diphosphatase: CFI10_05230.
- NAD+ => Nicotinamide D-ribonucleotide. NAD+ + H2O <=> AMP + Nicotinamide D-ribonucleotide (R00103, EC 3.6.1.22, 3.6.1.9). Catalysed by NAD+ diphosphatase: CFI10_08640; nucleoside triphosphate diphosphatase: CFI10_05230.
- Nicotinamide D-ribonucleotide <=> NAD+. ATP + Nicotinamide D-ribonucleotide <=> Diphosphate + NAD+ (R00137, EC 2.7.7.18). Catalysed by nicotinate-nucleotide adenylyltransferase: CFI10_02100.
- NAD+ => NADP+. ATP + NAD+ <=> ADP + NADP+ (R00104, EC 2.7.1.23). Catalysed by NAD+ kinase: CFI10_11990.
- NAD+ <=> NADP+. NADPH + NAD+ <=> NADP+ + NADH (R00112, EC 1.6.1.1). Catalysed by NAD(P) transhydrogenase: CFI10_08740.
- NAD+ => Nicotinamide. NAD+ + Histone N6-acetyl-L-lysine + H2O <=> Nicotinamide + Histone-L-lysine + O-Acetyl-ADP-ribose + H+ (R10633, EC 2.3.1.286). Catalysed by NAD-dependent protein deacetylase/lipoamidase: CFI10_16435.
- NAD+ => Nicotinamide. NAD+ + Protein N6-acetyl-L-lysine + H2O <=> Nicotinamide + Protein lysine + O-Acetyl-ADP-ribose + H+ (R10634, EC 2.3.1.286). Catalysed by NAD-dependent protein deacetylase/lipoamidase: CFI10_16435.
- Nicotinamide D-ribonucleotide => Nicotinate D-ribonucleotide. Nicotinamide D-ribonucleotide + H2O <=> Nicotinate D-ribonucleotide + Ammonia (R02322, EC 3.5.1.42). Catalysed by nicotinamide-nucleotide amidase: CFI10_15685.
- Nicotinamide D-ribonucleotide => Nicotinamide-beta-riboside. Nicotinamide D-ribonucleotide + H2O <=> Nicotinamide-beta-riboside + Orthophosphate (R02323, EC 3.1.3.5). Catalysed by 5'/3'-nucleotidase: CFI10_15895.

This pathway is Nicotinate and nicotinamide metabolism - Marinobacterium iners.
KEGG pathway mgeo00760
Class: Metabolism > Metabolism of cofactors and vitamins

Modules complete in this genome:
- NAD biosynthesis, aspartate => quinolinate => NAD (M00115)
